EMBL GEMs Devosia enhydra ATCC 23634: Nucleotide Metabolism
Organism: Devosia enhydra ATCC 23634
3 reactions and 3 genes.
The model file names no subsystems; reactions are grouped by the subsystem or pathway that their identifiers have in BiGG, VMH, KEGG or MetaCyc, so a group may be only a fragment of its pathway.

1. Adenylate kinase (Inorganic triphosphate) (ADK2), EC 2.7.4.3
   AMP + Inorganic triphosphate <-> ADP + Diphosphate  (cytosol)
   Genes: WP_072338671.1

2. CTP synthase  NH3 (CTPS1), EC 6.3.4.2
   ATP + Ammonium + UTP -> ADP + CTP + 2 H+ + Phosphate  (cytosol)
   Genes: WP_072339397.1

3. 5-Methylcytosine aminohydrolase (MCSNAH), EC 3.5.4.1
   H+ + H2O + 5-Methylcytosine <-> Ammonium + Thymine  (cytosol)
   Genes: WP_072345503.1

Genes: WP_072338671.1, WP_072339397.1, WP_072345503.1